Organism: Trichophyton soudanense CBS 452.61. Proteins placed by automatic annotation (unreviewed entries).

Member: very-long-chain (3R)-3-hydroxyacyl-CoA dehydratase (EC 4.2.1.134). Genes: H105_02645 (A0A022XZI8)
  a very-long-chain (3R)-3-hydroxyacyl-CoA = a very-long-chain (2E)-enoyl-CoA + H2O [RHEA:45812]
Member: very-long-chain 3-oxoacyl-CoA reductase (EC 1.1.1.330). Genes: H105_03430 (A0A022XXC9)
  a very-long-chain (3R)-3-hydroxyacyl-CoA + NADP(+) = a very-long-chain 3-oxoacyl-CoA + NADPH + H(+) [RHEA:48680]

Pathway: fatty acid biosynthesis (lipid metabolism) in Trichophyton soudanense CBS 452.61.
